MapMan bin: Lipid metabolism > lipid degradation > fatty acid degradation > auxiliary degradation activities > dienoyl-CoA reductase
Species: Lonicera japonica
Database: MapMan bin assignment (PLAZA 5.0)
Identifier: 5.7.3.5.3
Parent bin: Lipid metabolism > lipid degradation > fatty acid degradation > auxiliary degradation activities

Genes assigned to this bin (2):
- Lj2A13T24
- Lj2A345T27
